Organism: Homo sapiens

Predicted complexes listed under this subunit:
- [this subunit], LCN15 [hu.MAP3]

Subunit: ALKBH2